EMBL GEMs Virgibacillus dokdonensis Marseille P2545: Starch and sucrose metabolism
Organism: Virgibacillus dokdonensis Marseille P2545
4 reactions and 4 genes.
The model file names no subsystems; reactions are grouped by the subsystem or pathway that their identifiers have in BiGG, VMH, KEGG or MetaCyc, so a group may be only a fragment of its pathway.

1. Beta-glucoside kinase (BGLK)
   ATP + H2O + Cellobiose => ADP + D-Glucose 6-phosphate + D-Glucose + H+  (cytosol)
   Genes: WP_077702381.1

2. Beta-fructofuranosidase (FFSD1r)
   H2O + Alpha,alpha'-Trehalose 6-phosphate => D-Fructose + D-Glucose 6-phosphate  (cytosol)
   Genes: WP_077702111.1

3. Maltose 6  phosphate glucosidase (MAL6PG), EC 3.2.1.122
   H2O + Maltose 6'-phosphate => D-Glucose 6-phosphate + D-Glucose  (cytosol)
   Genes: WP_077702111.1

4. Alpha glucosidase (MALT), EC 3.2.1.20
   H2O + Maltose => 2 D-Glucose  (cytosol)
   Genes: WP_077702419.1 or WP_077702958.1